EMBL GEMs Brevibacillus massiliensis: Cofactor and Prosthetic Group Biosynthesis
Organism: Brevibacillus massiliensis
121 reactions and 111 genes.
The model file names no subsystems; reactions are grouped by the subsystem or pathway that their identifiers have in BiGG, VMH, KEGG or MetaCyc, so a group may be only a fragment of its pathway.

reaction | equation | compartment | EC | gene rule | PMID
Acyl-carrier protein synthase | Apoprotein + CoA -> Acyl carrier protein + H+ + Adenosine 3',5'-bisphosphate | cytosol | 2.7.8.7 | WP_026074659.1 | -
4-amino-4-deoxychorismate synthase | Chorismate + L-Glutamine -> 4-amino-4-deoxychorismate + L-Glutamate | cytosol | 2.6.1.85 | WP_019123094.1 and WP_019123095.1 | -
4-aminobenzoate synthase | 4-amino-4-deoxychorismate -> 4-Aminobenzoate + H+ + Pyruvate | cytosol | 4.1.3.38 | WP_019120060.1 or WP_019123093.1 | -
Dihydropteroate synthase | 4-Aminobenzoate + 6-hydroxymethyl-dihydropterin pyrophosphate -> Dihydropteroate + Diphosphate | cytosol | 2.5.1.15 | WP_019123092.1 | -
Dihydrofolate synthase | ATP + Dihydropteroate + L-Glutamate -> ADP + 7,8-Dihydrofolate + H+ + Phosphate | cytosol | 6.3.2.17 | WP_019120161.1 | -
Dihydrofolate reductase | 7,8-Dihydrofolate + H+ + NADPH <-> NADP+ + 5,6,7,8-Tetrahydrofolate | cytosol | 1.5.1.3 | WP_019122132.1 | -
1-deoxy-D-xylulose 5-phosphate synthase | Glyceraldehyde 3-phosphate + H+ + Pyruvate -> CO2 + 1-deoxy-D-xylulose 5-phosphate | cytosol | 2.2.1.7 | WP_026074547.1 | -
1-deoxy-D-xylulose reductoisomerase | 1-deoxy-D-xylulose 5-phosphate + H+ + NADPH -> 2-C-methyl-D-erythritol 4-phosphate + NADP+ | cytosol | 1.1.1.267 | WP_019119154.1 | -
2-C-methyl-D-erythritol 4-phosphate cytidylyltransferase | 2-C-methyl-D-erythritol 4-phosphate + CTP + H+ -> 4-(cytidine 5'-diphospho)-2-C-methyl-D-erythritol + Diphosphate | cytosol | 2.7.7.60 | WP_019123565.1 | -
4-(cytidine 5'-diphospho)-2-C-methyl-D-erythritol kinase | 4-(cytidine 5'-diphospho)-2-C-methyl-D-erythritol + ATP -> 2-phospho-4-(cytidine 5'-diphospho)-2-C-methyl-D-erythritol + ADP + H+ | cytosol | 2.7.1.148 | WP_026074589.1 | -
2-C-methyl-D-erythritol 2,4-cyclodiphosphate synthase | 2-phospho-4-(cytidine 5'-diphospho)-2-C-methyl-D-erythritol -> 2-C-methyl-D-erythritol 2,4-cyclodiphosphate + CMP | cytosol | 4.6.1.12 | WP_019123564.1 | -
2C-methyl-D-erythritol 2,4 cyclodiphosphate dehydratase | 2-C-methyl-D-erythritol 2,4-cyclodiphosphate + NADH -> 1-hydroxy-2-methyl-2-(E)-butenyl 4-diphosphate + H2O + NAD+ | cytosol | - | WP_019119156.1 or WP_019122078.1 | -
1-hydroxy-2-methyl-2-(E)-butenyl 4-diphosphate reductase (dmpp) | H+ + 1-hydroxy-2-methyl-2-(E)-butenyl 4-diphosphate + NADH -> Dimethylallyl diphosphate + H2O + NAD+ | cytosol | 1.17.1.2 | WP_019121331.1 or WP_019122478.1 | -
Dimethylallyltranstransferase | Dimethylallyl diphosphate + Isopentenyl diphosphate -> Geranyl diphosphate + Diphosphate | cytosol | 2.5.1.1 | WP_019122831.1 | -
Geranyltranstransferase | Geranyl diphosphate + Isopentenyl diphosphate -> Farnesyl diphosphate + Diphosphate | cytosol | 2.5.1.10 | WP_019122831.1 | -
Octaprenyl pyrophosphate synthase | Farnesyl diphosphate + 5 Isopentenyl diphosphate -> All-trans-Octaprenyl diphosphate + 5 Diphosphate | cytosol | 2.5.1.90 | - | -
1,4-dihydroxy-2-naphthoate octaprenyltransferase | 1,4-Dihydroxy-2-naphthoate + All-trans-Octaprenyl diphosphate -> 2-Demethylmenaquinone 8 + CO2 + H+ + Diphosphate | cytosol | - | - | -
S-adenosylmethione:2-demethylmenaquinone methyltransferase | 2-Demethylmenaquinone 8 + S-Adenosyl-L-methionine -> S-Adenosyl-L-homocysteine + H+ + Menaquinone 8 | cytosol | - | WP_019120265.1 | -
L-aspartate oxidase | L-Aspartate + Menaquinone 8 -> H+ + Iminoaspartate + Menaquinol 8 | cytosol | - | WP_019121925.1 | -
Quinolinate synthase | Dihydroxyacetone phosphate + Iminoaspartate -> 2 H2O + Phosphate + Quinolinate | cytosol | 2.5.1.72 | WP_019121927.1 | -
Nicotinate-nucleotide diphosphorylase (carboxylating) | 2 H+ + 5-Phospho-alpha-D-ribose 1-diphosphate + Quinolinate -> CO2 + Nicotinate D-ribonucleotide + Diphosphate | cytosol | 2.4.2.19 | WP_019121926.1 | -
1,4-dihydroxy-2-naphthoate octaprenyltransferase | 1,4-Dihydroxy-2-naphthoate + H+ + All-trans-Octaprenyl diphosphate -> 2-Demethylmenaquinol 8 + CO2 + Diphosphate | cytosol | 2.5.1.74 | WP_019122454.1 and WP_019122455.1 | -
S-adenosylmethione:2-demthylmenaquinole methyltransferase (menaquinone 8) | 2-Demethylmenaquinol 8 + S-Adenosyl-L-methionine -> S-Adenosyl-L-homocysteine + H+ + Menaquinol 8 | cytosol | 2.1.1.163 | WP_019120265.1 or WP_026074205.1 | -
Isopentenyl-diphosphate D-isomerase | Isopentenyl diphosphate <-> Dimethylallyl diphosphate | cytosol | 5.3.3.2 | WP_019122477.1 | -
1-hydroxy-2-methyl-2-(E)-butenyl 4-diphosphate reductase (ipdp) | H+ + 1-hydroxy-2-methyl-2-(E)-butenyl 4-diphosphate + NADH -> H2O + Isopentenyl diphosphate + NAD+ | cytosol | 1.17.1.2 | WP_019121331.1 or WP_019122478.1 | -
Pyridoxine 5'-phosphate synthase | 1-deoxy-D-xylulose 5-phosphate + NAD+ + O-Phospho-4-hydroxy-L-threonine -> CO2 + H+ + 2 H2O + NADH + Pyridoxine 5'-phosphate + Phosphate | cytosol | - | WP_019119989.1 | -
Pyridoxine 5'-phosphate oxidase | O2 + Pyridoxine 5'-phosphate -> Hydrogen peroxide + Pyridoxal 5'-phosphate | cytosol | 1.4.3.5 | WP_019119767.1 | -
Alanine transaminase | L-Alanine + Pyridoxal 5'-phosphate -> Pyridoxamine 5'-phosphate + Pyruvate | cytosol | - | - | -
Hypothetical enyme | H2O + Pyridoxamine 5'-phosphate -> Phosphate + Pyridoxamine | cytosol | 3.1.3.74 | WP_019122582.1 | -
Pyridoxamine kinase | ATP + Pyridoxamine -> ADP + H+ + Pyridoxamine 5'-phosphate | cytosol | 2.7.1.35 | - | -
Pyridoxamine 5'-phosphate oxidase | H2O + O2 + Pyridoxamine 5'-phosphate -> Hydrogen peroxide + Ammonium + Pyridoxal 5'-phosphate | cytosol | 1.4.3.5 | WP_019119767.1 | -
Pyridoxal 5-phosphate phosphatase | H2O + Pyridoxal 5'-phosphate -> Phosphate + Pyridoxal | cytosol | 3.1.3.74 | WP_019121272.1 or WP_019122582.1 or WP_019123141.1 | -
Pyridoxal kinase | ATP + Pyridoxal -> ADP + H+ + Pyridoxal 5'-phosphate | cytosol | 2.7.1.35 | - | -
Pyridoxine 5-phosphate phosphatase | H2O + Pyridoxine 5'-phosphate -> Phosphate + Pyridoxine | cytosol | 3.1.3.74 | WP_019122582.1 | -
Pyridoxine kinase | ATP + Pyridoxine -> ADP + H+ + Pyridoxine 5'-phosphate | cytosol | 2.7.1.35 | - | -
Thiazole phosphate synthesis | ATP + L-Cysteine + 1-deoxy-D-xylulose 5-phosphate + L-Tyrosine -> 4-Methyl-5-(2-phosphoethyl)-thiazole + L-Alanine + AMP + CO2 + H+ + H2O + Diphosphate + 4-Hydroxy-benzyl alcohol | cytosol | - | WP_019120095.1 and WP_019122009.1 | -
Thiamine-phosphate diphosphorylase | 2-Methyl-4-amino-5-hydroxymethylpyrimidine diphosphate + 4-Methyl-5-(2-phosphoethyl)-thiazole + H+ -> Diphosphate + Thiamin monophosphate | cytosol | 2.5.1.3 | WP_019122855.1 | -
Thiamine-phosphate kinase | ATP + Thiamin monophosphate -> ADP + Thiamine diphosphate | cytosol | 2.7.4.16 | WP_026074662.1 | -
Thiamin pyrophosphatase | H2O + Thiamine diphosphate -> H+ + Phosphate + Thiamin monophosphate | cytosol | 3.6.1.15 | WP_019123758.1 | -
Glutamyl-tRNA synthetase | ATP + L-Glutamate + TRNA (Glu) -> AMP + L-Glutamyl-tRNA(Glu) + Diphosphate | cytosol | 6.1.1.24 | WP_026074629.1 | -
Glutamyl-tRNA reductase | L-Glutamyl-tRNA(Glu) + H+ + NADPH -> L-Glutamate 1-semialdehyde + NADP+ + TRNA (Glu) | cytosol | 1.2.1.70 | WP_026074240.1 | -
Glutamate-1-semialdehyde aminotransferase | L-Glutamate 1-semialdehyde <-> 5-Amino-4-oxopentanoate | cytosol | 5.4.3.8 | WP_019119335.1 or WP_019120175.1 or WP_019121395.1 or WP_019123680.1 or WP_026074646.1 | -
Porphobilinogen synthase | 2 5-Amino-4-oxopentanoate -> H+ + 2 H2O + Porphobilinogen | cytosol | 4.2.1.24 | WP_019120177.1 | -
Hydroxymethylbilane synthase | H2O + 4 Porphobilinogen -> Hydroxymethylbilane + 4 Ammonium | cytosol | 4.3.1.8 | WP_019120179.1 | -
Uroporphyrinogen-III synthase | Hydroxymethylbilane -> H2O + Uroporphyrinogen III | cytosol | 4.2.1.75 | WP_019120178.1 | -
Uroporphyrinogen methyltransferase | 2 S-Adenosyl-L-methionine + Uroporphyrinogen III -> 2 S-Adenosyl-L-homocysteine + Dihydrosirohydrochlorin + H+ | cytosol | 2.1.1.107 | WP_019120178.1 | -
Sirohydrochlorin dehydrogenase (NAD) | Dihydrosirohydrochlorin + NAD+ -> H+ + NADH + Sirohydrochlorin | cytosol | 1.3.1.76 | WP_019120180.1 | -
Sirohydrochlorin ferrochelatase | Fe2+ + Sirohydrochlorin -> 3 H+ + Siroheme | cytosol | 4.99.1.4 | WP_019120180.1 | -
Uroporphyrinogen decarboxylase (uroporphyrinogen III) | 4 H+ + Uroporphyrinogen III -> 4 CO2 + Coproporphyrinogen III | cytosol | 4.1.1.37 | - | -
Coproporphyrinogen oxidase (O2 required) | Coproporphyrinogen III + 2 H+ + O2 -> 2 CO2 + 2 H2O + Protoporphyrinogen IX | cytosol | 1.3.3.3 | WP_019119959.1 or WP_019120098.1 | -
Protoporphyrinogen oxidase (aerobic) | 1.5 O2 + Protoporphyrinogen IX -> 3 H2O + Protoporphyrin | cytosol | 1.3.3.4 | WP_019119469.1 or WP_019121063.1 | -
Ferrochelatase | Fe2+ + Protoporphyrin -> 2 H+ + Protoheme | cytosol | 4.99.1.1 | - | -
Oxygen Independent coproporphyrinogen-III oxidase | 2 S-Adenosyl-L-methionine + Coproporphyrinogen III -> 2 CO2 + 2 5'-Deoxyadenosine + 2 L-Methionine + Protoporphyrinogen IX | cytosol | 1.3.99.22 | WP_019120286.1 | -
5'-deoxyadenosine nuclosidase | 5'-Deoxyadenosine + H2O -> 5'-deoxyribose + Adenine | cytosol | - | - | -
O-Phospho-4-hydroxy-L-threonine:2-oxoglutarate aminotransferase | L-Glutamate + 2-Oxo-3-hydroxy-4-phosphobutanoate <-> 2-Oxoglutarate + O-Phospho-4-hydroxy-L-threonine | cytosol | 2.6.1.52 | - | -
Aspartate 1-decarboxylase | L-Aspartate + H+ -> Beta-Alanine + CO2 | cytosol | 4.1.1.15 | WP_019123100.1 | -
Pantothenate synthase | Beta-Alanine + ATP + (R)-Pantoate -> AMP + H+ + (R)-Pantothenate + Diphosphate | cytosol | 6.3.2.1 | WP_019122414.1 | -
Pantothenate kinase | ATP + (R)-Pantothenate -> D-4'-Phosphopantothenate + ADP + H+ | cytosol | 2.7.1.33 | WP_019120519.1 or WP_019123135.1 | -
L-aspartate oxidase | L-Aspartate + Ubiquinone-8 -> H+ + Iminoaspartate + Ubiquinol-8 | cytosol | - | WP_019121925.1 | -
L-aspartate oxidase | L-Aspartate + Fumarate -> H+ + Iminoaspartate + Succinate | cytosol | 1.5.99 | WP_019121925.1 | -
L-aspartate oxidase | L-Aspartate + O2 -> H+ + Hydrogen peroxide + Iminoaspartate | cytosol | 1.4.3.16 | WP_019121925.1 | -
Biotin synthase | Dethiobiotin + 2 Sulfur <-> Biotin + Hydrogen sulfide | cytosol | 2.8.1.6 | - | -
Cyclic pyranopterin monophosphate synthase | GTP + H2O -> Cyclic pyranopterin monophosphate + Diphosphate | cytosol | 4.1.99.18 | WP_019122100.1 and WP_019122494.1 | -
Molybdopterin synthase | Cyclic pyranopterin monophosphate + Cu2+ + 2 MoaD Protein with thiocarboxylate -> 5 H+ + 2 MoaD Protein with carboxylate + Molybdopterin | cytosol | - | - | -
Molybdopterin synthase sulfurylase | ATP + H+ + MoaD Protein with carboxylate -> MoaD Protein with bound AMP + Diphosphate | cytosol | - | - | -
MoaD sulfuration (nadh, assumed) | IscS with bound sulfur + MoaD Protein with bound AMP + NADH -> AMP + IscS sulfur acceptor protein + MoaD Protein with thiocarboxylate + NAD+ | cytosol | - | - | -
ISC Cysteine desulfuration | L-Cysteine + IscS sulfur acceptor protein -> L-Alanine + IscS with bound sulfur | cytosol | - | WP_019120070.1 or WP_019121924.1 or WP_019122010.1 | -
ISC [2Fe-2S] regeneration | [2Fe-1S] desulfurated iron-sulfur cluster + IscS with bound sulfur + IscU scaffold protein -> 4 H+ + IscS sulfur acceptor protein + IscU with bound [2Fe-2S] cluster | cytosol | - | (WP_019120070.1 and WP_019121391.1) or (WP_019121391.1 and WP_019121924.1) or (WP_019121391.1 and WP_019122010.1) | -
ISC [2Fe-2S] Synthesis II | FADH2 + 2 Fe2+ + 2 IscS with bound sulfur + IscU with bound [2Fe-2S] cluster -> FAD + 6 H+ + 2 IscS sulfur acceptor protein + IscU with two bound [2Fe-2S] clusters | cytosol | - | (WP_019120070.1 and WP_019121391.1) or (WP_019121391.1 and WP_019121924.1) | -
ISC [4Fe-4S] Reduction | FADH2 + 2 H+ + IscU with two bound [2Fe-2S] clusters -> FAD + IscU with bound [4Fe-4S] cluster | cytosol | - | WP_019121391.1 or (WP_019120070.1 and WP_019121391.1) or (WP_019121391.1 and WP_019121924.1) | -
ISC [4Fe-4S] Transfer | 4 H+ + IscU with bound [4Fe-4S] cluster -> [4Fe-4S] iron-sulfur cluster + IscU scaffold protein | cytosol | - | (WP_019120070.1 and WP_019121391.1) or (WP_019121391.1 and WP_019121924.1) or (WP_019121391.1 and WP_019123753.1) | -
Lipoate synthase | [4Fe-4S] iron-sulfur cluster + 2 S-Adenosyl-L-methionine + H+ + NAD+ + Octanoate (protein bound) -> [2Fe-2S] iron-sulfur cluster + 2 5'-Deoxyadenosine + 2 Fe2+ + Lipoate (protein bound) + 2 L-Methionine + NADH | cytosol | - | WP_019121428.1 | -
Biotin synthase | [2Fe-2S] iron-sulfur cluster + S-Adenosyl-L-methionine + Dethiobiotin -> [2Fe-1S] desulfurated iron-sulfur cluster + Biotin + 5'-Deoxyadenosine + H+ + L-Methionine | cytosol | - | - | -
ISC [2Fe-2S] Transfer | 4 H+ + IscU with bound [2Fe-2S] cluster -> [2Fe-2S] iron-sulfur cluster + IscU scaffold protein | cytosol | - | (WP_019120070.1 and WP_019121391.1) or (WP_019121391.1 and WP_019121924.1) or (WP_019121391.1 and WP_019123753.1) | -
Molybdopterin adenylyltransferase | ATP + H+ + Molybdopterin -> Adenylated molybdopterin + Diphosphate | cytosol | 2.7.7.75 | WP_019123966.1 | -
Bis-molybdenum cofactor synthase | Molybdenum cofactor + Adenylated molybdopterin -> AMP + Bis-molybdenum cofactor + Cu2+ | cytosol | - | WP_019119097.1 or WP_019122295.1 | -
Bis-molybdopterin guanine dinucleotide synthase (single GDP) | Bis-molybdenum cofactor + GTP + H+ -> Bis-molybdopterin mono-guanine dinucleotide + Diphosphate | cytosol | - | WP_019119096.1 | -
Bis-molybdopterin guanine dinucleotide synthase | Bis-molybdopterin mono-guanine dinucleotide + GTP + H+ -> Bis-molybdopterin guanine dinucleotide + Diphosphate | cytosol | - | WP_019119096.1 | -
Molybdenum cofactor synthase | 2 H+ + Molybdate + Adenylated molybdopterin -> AMP + Cu2+ + H2O + Molybdenum cofactor | cytosol | - | WP_019119097.1 or WP_019122295.1 | -
3,4-Dihydroxy-2-butanone-4-phosphate synthase | D-Ribulose 5-phosphate -> 3,4-dihydroxy-2-butanone 4-phosphate + Formate + H+ | cytosol | 4.1.99.12 | WP_019123485.1 | -
Riboflavin synthase | 4-(1-D-Ribitylamino)-5-aminouracil + 3,4-dihydroxy-2-butanone 4-phosphate -> 6,7-Dimethyl-8-(1-D-ribityl)lumazine + 2 H2O + Phosphate | cytosol | 2.5.1.78 | WP_019123484.1 or (WP_019123484.1 and WP_019123486.1) | -
Riboflavin synthase | 2 6,7-Dimethyl-8-(1-D-ribityl)lumazine -> 4-(1-D-Ribitylamino)-5-aminouracil + Riboflavin | cytosol | 2.5.1.9 | WP_019123484.1 or (WP_019123484.1 and WP_019123486.1) | -
Riboflavin kinase | ATP + Riboflavin -> ADP + FMN + H+ | cytosol | 2.7.1.26 | WP_019119064.1 or WP_019119168.1 or WP_019122658.1 | -
FMN adenylyltransferase | ATP + FMN + H+ -> FAD + Diphosphate | cytosol | 2.7.7.2 | WP_019119064.1 or WP_019119168.1 | -
FMN reductase | FMN + H+ + NADH -> Reduced FMN + NAD+ | cytosol | 1.5.1.42 | WP_019122811.1 or WP_026074570.1 | -
FMN reductase | FMN + H+ + NADPH -> Reduced FMN + NADP+ | cytosol | 1.5.1.39 | WP_026074570.1 | -
Erythrose 4-phosphate dehydrogenase | D-Erythrose 4-phosphate + H2O + NAD+ <-> 4-Phospho-D-erythronate + 2 H+ + NADH | cytosol | 1.2.1.72 | - | -
Erythronate 4-phosphate (4per) dehydrogenase | 4-Phospho-D-erythronate + NAD+ <-> H+ + NADH + 2-Oxo-3-hydroxy-4-phosphobutanoate | cytosol | 1.1.1.290 | - | -
FAD reductase | FAD + H+ + NADH -> FADH2 + NAD+ | cytosol | 1.5.1.45 | WP_019119062.1 | -
Glutathione oxidoreductase | Oxidized glutathione + H+ + NADPH <-> 2 Reduced glutathione + NADP+ | cytosol | 1.8.1.7 | - | -
GTP cyclohydrolase I | GTP + H2O -> 2-Amino-4-hydroxy-6-(erythro-1,2,3-trihydroxypropyl)dihydropteridine triphosphate + Formate + H+ | cytosol | 3.5.4.16 | WP_019122193.1 or WP_019122461.1 | -
Dihydroneopterin triphosphate pyrophosphatase | 2-Amino-4-hydroxy-6-(erythro-1,2,3-trihydroxypropyl)dihydropteridine triphosphate + H2O -> Dihydroneopterin monophosphate + H+ + Diphosphate | cytosol | 3.6.1.67 | WP_019121368.1 or WP_019122857.1 or WP_019122930.1 | -
Dihydroneopterin monophosphate dephosphorylase | Dihydroneopterin monophosphate + H2O -> Dihydroneopterin + Phosphate | cytosol | 3.6.1.- | WP_019121368.1 or WP_019122607.1 or WP_019122930.1 or WP_019123405.1 | -
Dihydroneopterin aldolase reversible | Dihydroneopterin <-> 6-hydroxymethyl dihydropterin + Glycolaldehyde | cytosol | 4.1.2.25 | WP_019121208.1 or WP_019123091.1 | -
6-hydroxymethyl-dihydropterin pyrophosphokinase | 6-hydroxymethyl dihydropterin + ATP -> 6-hydroxymethyl-dihydropterin pyrophosphate + AMP + H+ | cytosol | 2.7.6.3 | WP_019123090.1 | -
GTP cyclohydrolase II (25drapp) | GTP + 3 H2O -> 2,5-Diamino-6-(ribosylamino)-4-(3H)-pyrimidinone 5'-phosphate + Formate + 2 H+ + Diphosphate | cytosol | 3.5.4.25 | - | -
Diaminohydroxyphosphoribosylaminopryrimidine deaminase (25drapp) | 2,5-Diamino-6-(ribosylamino)-4-(3H)-pyrimidinone 5'-phosphate + H+ + H2O -> 5-Amino-6-(5'-phosphoribosylamino)uracil + Ammonium | cytosol | 3.5.4.26 | WP_019123487.1 | -
5-amino-6-(5-phosphoribosylamino)uracil reductase | 5-Amino-6-(5'-phosphoribosylamino)uracil + H+ + NADPH -> 5-Amino-6-(5'-phosphoribitylamino)uracil + NADP+ | cytosol | 1.1.1.193 | WP_019123487.1 | -
Pyrimidine phosphatase | 5-Amino-6-(5'-phosphoribitylamino)uracil + H2O -> 4-(1-D-Ribitylamino)-5-aminouracil + Phosphate | cytosol | 3.1.3.- | - | -
GTP diphosphokinase | ATP + GTP -> AMP + Guanosine 3'-diphosphate 5'-triphosphate + H+ | cytosol | 2.7.6.5 | WP_019120105.1 or WP_019122226.1 | -
Guanosine 3'-diphosphate 5'-triphosphate 3'-diphosphatase | Guanosine 3'-diphosphate 5'-triphosphate + H2O -> GTP + Diphosphate | cytosol | 3.1.7.2 | - | -
Hydroxymethylpyrimidine kinase (ATP) | 4-Amino-5-hydroxymethyl-2-methylpyrimidine + ATP -> 4-Amino-2-methyl-5-phosphomethylpyrimidine + ADP + H+ | cytosol | 2.7.1.49 | WP_019120545.1 or WP_019122853.1 | -
Phosphomethylpyrimidine kinase | 4-Amino-2-methyl-5-phosphomethylpyrimidine + ATP -> 2-Methyl-4-amino-5-hydroxymethylpyrimidine diphosphate + ADP | cytosol | 2.7.4.7 | WP_019120545.1 or WP_019122853.1 | -
2-Methyl-4-amino-5-hydroxymethylpyrimidine diphosphatase | 2-Methyl-4-amino-5-hydroxymethylpyrimidine diphosphate + H2O -> 4-Amino-2-methyl-5-phosphomethylpyrimidine + H+ + Phosphate | cytosol | - | WP_019121272.1 or WP_019123758.1 | -
Isochorismate synthase | Chorismate <-> Isochorismate | cytosol | 5.4.4.2 | - | -
3-methyl-2-oxobutanoate hydroxymethyltransferase | 3-Methyl-2-oxobutanoate + H2O + 5,10-Methylenetetrahydrofolate -> 2-Dehydropantoate + 5,6,7,8-Tetrahydrofolate | cytosol | 2.1.2.11 | WP_019122415.1 | -
2-dehydropantoate 2-reductase | 2-Dehydropantoate + H+ + NADPH -> NADP+ + (R)-Pantoate | cytosol | 1.1.1.169 | WP_019120716.1 or WP_019121797.1 or WP_081590100.1 | -
NAD diphosphatase | H2O + NAD+ -> AMP + 2 H+ + NMN | cytosol | 3.6.1.9 | WP_019121692.1 or WP_019123758.1 | -
Nicotinamide-nucleotide adenylyltransferase | ATP + H+ + NMN -> NAD+ + Diphosphate | cytosol | 2.7.7.18 | WP_019120015.1 | -
NAD kinase | ATP + NAD+ -> ADP + H+ + NADP+ | cytosol | 2.7.1.23 | WP_019121527.1 or WP_019122834.1 | -
NAD synthase (nh3) | ATP + Deamino-NAD+ + Ammonium -> AMP + H+ + NAD+ + Diphosphate | cytosol | 6.3.1.5 | WP_019123474.1 | -
Nicotinamidase | H2O + Nicotinamide -> Nicotinate + Ammonium | cytosol | 3.5.1.19 | WP_019121552.1 or WP_019122160.1 | -
Octanoate non-lipoylated apo domain ligase | ATP + H+ + Octanoate (n-C8:0) -> AMP + Octanoate (protein bound) + Diphosphate | cytosol | - | WP_019119744.1 | -
Phosphopantothenoylcysteine decarboxylase | N-((R)-4-Phosphopantothenoyl)-L-cysteine + H+ -> CO2 + Pantetheine 4'-phosphate | cytosol | 4.1.1.36 | WP_019120586.1 | -
Pantetheine-phosphate adenylyltransferase | ATP + H+ + Pantetheine 4'-phosphate -> Dephospho-CoA + Diphosphate | cytosol | 2.7.7.3 | WP_026074266.1 | -
Dephospho-CoA kinase | ATP + Dephospho-CoA -> ADP + CoA + H+ | cytosol | 2.7.1.24 | WP_019121964.1 | -
O-succinylbenzoate-CoA synthase | 2-Succinyl-6-hydroxy-2,4-cyclohexadiene-1-carboxylate -> H2O + O-Succinylbenzoate | cytosol | 4.2.1.113 | WP_019121610.1 | -
O-succinylbenzoate-CoA ligase | ATP + CoA + O-Succinylbenzoate -> AMP + Diphosphate + O-Succinylbenzoyl-CoA | cytosol | 6.2.1.26 | WP_019120218.1 | -
1,4-dihydroxy-2-napthoyl-CoA synthase | H+ + O-Succinylbenzoyl-CoA -> 1,4-dihydroxy-2-napthoyl-CoA + H2O | cytosol | - | WP_019122642.1 | -
1,4-dihydroxy-2-napthoyl-CoA thioesterase | 1,4-dihydroxy-2-napthoyl-CoA + H2O -> CoA + 1,4-Dihydroxy-2-naphthoate + H+ | cytosol | - | WP_019121945.1 | -
Naphthoate synthase | O-Succinylbenzoyl-CoA -> CoA + 1,4-Dihydroxy-2-naphthoate | cytosol | 4.1.3.36 | WP_019122642.1 | -